One subsystem of EMBL GEMs Amantichitinum ursilacus IGB 41, a genome-scale metabolic model of Amantichitinum ursilacus IGB 41: 12 reactions and 15 genes.
The model file names no subsystems; reactions are grouped by the subsystem or pathway that their identifiers have in BiGG, VMH, KEGG or MetaCyc, so a group may be only a fragment of its pathway.

1. Acetate kinase, EC 2.7.2.15
   Acetate + ATP ⇌ Acetyl phosphate + ADP  (cytosol)
   Genes: WP_053938157.1 or WP_053938395.1

2. Phosphotransacetylase, EC 2.3.1.8
   Acetyl-CoA + Phosphate ⇌ Acetyl phosphate + CoA  (cytosol)
   Genes: WP_053937222.1

3. Acetyl-CoA synthetase, EC 6.2.1.1
   Acetate + ATP + CoA → Acetyl-CoA + AMP + Diphosphate  (cytosol)
   Genes: WP_053937296.1

4. Acetaldehyde dehydrogenase (acetylating), EC 1.2.1.10
   Acetaldehyde + CoA + NAD+ ⇌ Acetyl-CoA + H+ + NADH  (cytosol)
   Genes: WP_053936073.1

5. Acetaldehyde dehydrogenase
   Acetyl-CoA + 2 H+ + 2 NADH → CoA + Ethanol + 2 NAD+  (cytosol)
   Genes: WP_053936073.1

6. Alcohol dehydrogenase (ethanol), EC 1.1.1.71
   Ethanol + NAD+ ⇌ Acetaldehyde + H+ + NADH  (cytosol)
   Genes: WP_053936073.1 or WP_053936573.1 or WP_053937353.1

7. Alcohol dehydrogenase  reverse rxn  acetaldehyde   ethanol, EC 1.1.1.71
   Acetaldehyde + H+ + NADH → Ethanol + NAD+  (cytosol)
   Genes: WP_053937353.1

8. D-Lactaldehyde NAD+ oxidoreductase (glutathione-formylating)
   Reduced glutathione + D-Lactaldehyde + NAD+ ⇌ H+ + (R)-S-Lactoylglutathione + NADH  (cytosol)
   Genes: WP_053936495.1

9. D-lactate dehydrogenase, EC 1.1.1.28
   D-Lactate + NAD+ ⇌ H+ + NADH + Pyruvate  (cytosol)
   Genes: WP_053937017.1

10. Pyruvate formate lyase, EC 2.3.1.54
   CoA + Pyruvate → Acetyl-CoA + Formate  (cytosol)
   Genes: WP_053935980.1 or (WP_053935979.1 and WP_053935980.1)

11. Pyruvate flavodoxin oxidoreductase, EC 1.2.7.-, 1.2.7.1
   CoA + H+ + Pyruvate + Flavodoxin (oxidized) - obsolete → Acetyl-CoA + CO2 + Flavodoxin (reduced) - obsolete  (cytosol)
   Genes: (WP_053936955.1 and WP_053938953.1) or (WP_053938953.1 and WP_083459223.1)

12. Oxaloacetate decarboxylase, EC 4.1.1.3
   H+ + Oxaloacetate → CO2 + Pyruvate  (cytosol)
   Genes: WP_053937382.1

Subsystem: Pyruvate metabolism